Organism: Clostridium estertheticum. Proteins placed by automatic annotation (unreviewed entries).

Other members. Genes: A7L45_08635 (A0A1J0GFH9)

Pathway: xylan degradation (glycan degradation) in Clostridium estertheticum.
